S-adenosyl-L-methionine biosynthesis in Dethiosulfatibacter aminovorans DSM 17477

Class: Amino-acid biosynthesis. Proteins placed by automatic annotation (unreviewed entries).

Sub-pathway: S-adenosyl-L-methionine from L-methionine
Step 1 of 1: methionine adenosyltransferase (EC 2.5.1.6). Genes: metK (SAMN02745751_02270, A0A1M6IBN1)
  L-methionine + ATP + H2O = S-adenosyl-L-methionine + phosphate + diphosphate [RHEA:21080]
